Cornified envelope formation - Cicer arietinum (chickpea)
KEGG pathway cam04382
Organism: Cicer arietinum (chickpea) (Eukaryotes > Plants > Eudicots > Pea family)
Genes are placed on KEGG's reference pathway by orthology. The organism may not use every step.
Class: Organismal Systems > Development and regeneration

## Genes
101497398: long chain base biosynthesis protein 2a [K00654; EC 2.3.1.50]
101500541: long chain base biosynthesis protein 1-like [K00654; EC 2.3.1.50]
101510976: long chain base biosynthesis protein 1-like isoform X1 [K00654; EC 2.3.1.50]
101494089: 3-dehydrosphinganine reductase TSC10A [K04708; EC 1.1.1.102]
101499378: uncharacterized protein isoform X2 [K17108; EC 3.2.1.45]
101514559: uncharacterized protein isoform X1 [K17108; EC 3.2.1.45]
101491650: serine/threonine-protein phosphatase PP2A catalytic subunit [K04382; EC 3.1.3.16]
101497244: serine/threonine-protein phosphatase PP2A catalytic subunit-like [K04382; EC 3.1.3.16]
101509639: serine/threonine-protein phosphatase PP2A catalytic subunit [K04382; EC 3.1.3.16]
101512685: serine/threonine-protein phosphatase PP2A catalytic subunit [K04382; EC 3.1.3.16]
101504161: uncharacterized protein [K03456]
101504990: uncharacterized protein [K03456]
101500700: serine/threonine protein phosphatase 2A 55 kDa regulatory subunit
101503556: serine/threonine protein phosphatase 2A 55 kDa regulatory subunit
101489284: probable serine/threonine protein phosphatase 2A regulatory subunit B''delta isoform X1 [K11583]
101500784: probable serine/threonine-protein phosphatase 2A regulatory subunit B'' subunit TON2 [K11583]
101505006: serine/threonine protein phosphatase 2A regulatory subunit B''beta-like [K11583]
101511864: probable serine/threonine protein phosphatase 2A regulatory subunit B''delta [K11583]
101492752: serine/threonine protein phosphatase 2A 57 kDa regulatory subunit B' beta isoform [K11584]
101493223: serine/threonine protein phosphatase 2A 57 kDa regulatory subunit B' theta isoform [K11584]
101493901: serine/threonine protein phosphatase 2A 57 kDa regulatory subunit B' theta isoform-like [K11584]
101501293: serine/threonine protein phosphatase 2A 59 kDa regulatory subunit B' gamma isoform [K11584]
101502136: serine/threonine protein phosphatase 2A 57 kDa regulatory subunit B' kappa isoform-like [K11584]
101502492: serine/threonine protein phosphatase 2A 57 kDa regulatory subunit B' kappa isoform-like [K11584]
101504593: serine/threonine protein phosphatase 2A 57 kDa regulatory subunit B' beta isoform-like isoform X1 [K11584]
101506388: serine/threonine protein phosphatase 2A 57 kDa regulatory subunit B' beta isoform [K11584]
101508563: serine/threonine protein phosphatase 2A 57 kDa regulatory subunit B' kappa isoform-like [K11584]
101509603: serine/threonine protein phosphatase 2A 57 kDa regulatory subunit B' beta isoform-like [K11584]
